Isoleucine, leucine, valine biosynthesis in Changpingibacter yushuensis JY-X040

Genome GCF_014041995.1 (Actinomycetota); 10 of 11 orthologous groups present.

- IlvA, Threonine deaminase (COG1171; EC 4.3.1.19): H2O17_RS00325 (WP_182049836.1, 417 aa)
- IlvB, Acetolactate synthase large subunit (COG0028; EC 2.2.1.6): H2O17_RS03315 (WP_246311320.1, 587 aa), H2O17_RS07385 (WP_220456733.1, 579 aa), H2O17_RS08995 (WP_220456861.1, 596 aa)
- IlvH, Acetolactate synthase small subunit (COG0440; EC 2.2.1.6): H2O17_RS08990 (WP_182049372.1, 176 aa)
- IlvC, Ketol-acid reductoisomerase (COG0059; EC 1.1.1.86): H2O17_RS08985 (WP_182049371.1, 342 aa)
- IlvD, Dihydroxyacid dehydratase (COG0129; EC 4.2.1.9): H2O17_RS09015 (WP_182049376.1, 610 aa)
- LeuA, Isopropylmalate synthase (COG0119; EC 2.3.3.13): H2O17_RS05505 (WP_246311341.1, 590 aa), H2O17_RS08940 (WP_182049362.1, 542 aa)
- LeuC, 3-isopropylmalate dehydratase large subunit (COG0065; EC 4.2.1.33): H2O17_RS04780 (WP_182050632.1, 465 aa)
- LeuD, 3-isopropylmalate dehydratase small subunit (COG0066; EC 4.2.1.33): H2O17_RS04785 (WP_182050634.1, 218 aa)
- IlvE, Branched-chain amino acid aminotransferase (COG0115; EC 2.6.1.42): H2O17_RS08945 (WP_182049363.1, 381 aa)
- AspB, Alanine aminotransferase (COG0436; EC 2.6.1.2): H2O17_RS02555 (WP_182050195.1, 379 aa), H2O17_RS02810 (WP_246311317.1, 401 aa), H2O17_RS07420 (WP_182049112.1, 424 aa)
Not found in this genome: TyrB (COG1448)
